Organism: Pseudobacter ginsenosidimutans Gsoil 221, genome GCF_007970185.1 (Bacteroidota); 2 of 4 orthologous groups of one pathway present.

- TamB, Autotransporter translocation and assembly protein TamB (COG2911): FSB84_RS15630 (WP_130538872.1, 1716 aa), FSB84_RS18190 (WP_130539338.1, 1604 aa)
- Hia, Type Vc autotransporter adhesin, Ata/Hia family (COG5295): FSB84_RS11065 (WP_130541499.1, 739 aa)
Not found in this genome: FhaC (COG2831), EstA (COG5571)

Pathway or system: Type V secretion system.
